1,4-dihydroxy-2-naphthoate biosynthesis in Deinococcus arboris

Class: Quinol/quinone metabolism. Proteins placed by automatic annotation (unreviewed entries).

Other members. Genes: menC (GO986_20765, A0A7C9HU78), menC (GO986_09900, A0A7C9LU64)
